tricin biosynthesis

Organism: Oryza meridionalis
Source: OmeridionalisCyc enzyme list, placed on PMN pathways by enzyme name (computationally predicted pathway/genome database)

Identifier: PWY-7995
Pathway class: Flavonol Biosynthesis
Linked pathways: (2S)-naringenin -> flavonoid biosynthesis
Expected taxonomic range: Magnoliopsida
Expected taxonomic range: Magnoliopsida
References: PMID 26082402, 20730995, 25667313, 17350657, 17089164, 22705359, 20006366, 17943312

Summary (from the reference record of this pathway):
Tricin is a flavonoid typically distributed in sedges, palms, and grasses, including cereal crops such as rice (Oryza sativa), wheat (Triticum aestivum), barley (Hordeum vulgare), maize (Zea mays), and sorghum (Sorghum bicolor). It is found mostly as O-linked conjugates that serve as allelochemicals [PMID 20730995] and insect deterrents. Tricin is also found as a flavonoid monomer in monocot lignin, representing the first non-monolignol monomer involved in lignification [PMID 25667313]. Tricin is considered a major candidate to be developed as a nutraceutical because of its antioxidant [PMID 17350657], anticancer [PMID 17089164], anti-inflammatory [PMID 22705359], and cardiovascular-protective properties [PMID 20006366]. Tricin is produced in rice from the flavanone (2S)-naringenin, which is converted into the flavone apigenin. Two enzymatically distinct flavone synthases occur in plants - the soluble Fe2+/2-oxoglutarate-dependent dioxygenase EC 1.14.20.5, flavone synthase I, and the cytochrome P-450 EC 1.14.19.76, flavone synthase II. It has been shown that only the latter contributes to tricin formation, forming [PMID 26082402]. apigenin is hydroxylated at the C-3' position, followed by methylation of the hydroxyl group to form chrysoeriol. The main enzyme responsible for the hydroxylation is the cytochrmome P-450 CYP75B4, as a mutation in this gene results in complete absence of tricin derivatives [PMID 26082402]. The methylation can be catalyzed by a number of O-methyltransferases, such as ROMT-9 [PMID 26082402] and ROMT-15 [PMID 17943312]. CYP75B4 then catalyzes an additional hydroxylation, this time at position 5', forming selgin, which is methylated to tricin [PMID 26082402]. Note that tricin can also be formed from tricetin by the action of EC 2.1.1.175, tricin synthase, as described in tricetin methylation.

Reaction steps:
1. (2S)-naringenin + dioxygen + NADPH => apigenin + NADP+ + 2 H2O (EC 1.14.13; RXN-7650)
   enzyme: flavone synthase, encoded by OMERI10G03140
2. apigenin + a reduced [NADPH-hemoprotein reductase] + dioxygen => luteolin + an oxidized [NADPH-hemoprotein reductase] + H2O (EC 1.14.14.82; RXN66-587)
   no enzyme is linked to this step in the database
3. S-adenosyl-L-methionine + luteolin => H+ + S-adenosyl-L-homocysteine + chrysoeriol (EC 2.1.1.42; RXN-12616)
   no enzyme is linked to this step in the database
4. chrysoeriol + a reduced [NADPH-hemoprotein reductase] + dioxygen => 3'-O-methyltricetin + an oxidized [NADPH-hemoprotein reductase] + H2O (EC 1.14.14.M29; RXN-19652)
   no enzyme is linked to this step in the database
5. S-adenosyl-L-methionine + 3'-O-methyltricetin => H+ + S-adenosyl-L-homocysteine + 3',5'-O-dimethyltricetin (EC 2.1.1.169; RXN-11583)
   no enzyme is linked to this step in the database

Genes (1): OMERI10G03140
